Organism: Enterococcus aquimarinus. Proteins placed by automatic annotation (unreviewed entries).

Sub-pathway: S-methyl-5-thio-alpha-D-ribose 1-phosphate from S-methyl-5'-thioadenosine (hydrolase route)
Step 1 of 2: adenosylhomocysteine nucleosidase (EC 3.2.2.9). Genes: RU93_GL001734 (A0A1L8QUT0)
  5'-deoxyadenosine + H2O = 5-deoxy-D-ribose + adenine [RHEA:29859]

Not placed at a step:
Other members. Genes: RU93_GL001976 (A0A1L8QTD4)

Pathway: L-methionine biosynthesis via salvage pathway (amino-acid biosynthesis) in Enterococcus aquimarinus.
